# Carbon fixation in photosynthetic organisms - Thermanaerosceptrum fracticalcis
KEGG pathway tfr00710
Organism: Thermanaerosceptrum fracticalcis (Prokaryotes > Bacteria > Clostridia > Thermanaerosceptrum)
Genes are placed on KEGG's reference pathway by orthology. The organism may not use every step.
Class: Metabolism > Energy metabolism

Reductive pentose phosphate cycle (Calvin cycle) (module M00165, partly present):
Step 1: CO2 + D-Ribulose 1,5-bisphosphate => 3-Phospho-D-glycerate. Reaction R00024. No gene is listed for this step.
Step 2: 3-Phospho-D-glycerate => 3-Phospho-D-glyceroyl phosphate. ATP + 3-Phospho-D-glycerate <=> ADP + 3-Phospho-D-glyceroyl phosphate (R01512, EC 2.7.2.3). Catalysed by phosphoglycerate kinase: pgk (BR63_11405).
Step 3: 3-Phospho-D-glyceroyl phosphate => D-Glyceraldehyde 3-phosphate. D-Glyceraldehyde 3-phosphate + Orthophosphate + NAD+ <=> 3-Phospho-D-glyceroyl phosphate + NADH + H+ (R01061, EC 1.2.1.12). Catalysed by glyceraldehyde 3-phosphate dehydrogenase (phosphorylating): BR63_11410.
Step 4: D-Glyceraldehyde 3-phosphate <=> Glycerone phosphate (R01015, EC 5.3.1.1). Catalysed by triosephosphate isomerase (TIM): BR63_11400.
Step 5: D-Glyceraldehyde 3-phosphate + Glycerone phosphate => D-Fructose 1,6-bisphosphate. D-Fructose 1,6-bisphosphate <=> Glycerone phosphate + D-Glyceraldehyde 3-phosphate (R01068, EC 4.1.2.13). Catalysed by fructose-bisphosphate aldolase, class II: BR63_11975, BR63_12620.
Step 6: D-Fructose 1,6-bisphosphate => D-Fructose 6-phosphate. D-Fructose 1,6-bisphosphate + H2O <=> D-Fructose 6-phosphate + Orthophosphate (R00762, EC 3.1.3.11). Catalysed by fructose-1,6-bisphosphatase II: glpX (BR63_12610).
Step 7: D-Fructose 6-phosphate + D-Glyceraldehyde 3-phosphate <=> D-Erythrose 4-phosphate + D-Xylulose 5-phosphate (R01067, EC 2.2.1.1). Catalysed by transketolase: BR63_08200, BR63_08205, BR63_11550, BR63_11555.
Step 8: D-Erythrose 4-phosphate + Glycerone phosphate => Sedoheptulose 1,7-bisphosphate. Sedoheptulose 1,7-bisphosphate <=> Glycerone phosphate + D-Erythrose 4-phosphate (R01829, EC 4.1.2.13). Catalysed by fructose-bisphosphate aldolase, class II: BR63_11975, BR63_12620.
Step 9: From the product of step 7: D-Erythrose 4-phosphate + D-Fructose 6-phosphate => Sedoheptulose 7-phosphate + D-Glyceraldehyde 3-phosphate. Sedoheptulose 7-phosphate + D-Glyceraldehyde 3-phosphate <=> D-Erythrose 4-phosphate + D-Fructose 6-phosphate (R08575, EC 2.2.1.2). Catalysed by transaldolase: fsa (BR63_12615).
Step 10: From the product of step 8: Sedoheptulose 1,7-bisphosphate => Sedoheptulose 7-phosphate. Reaction R01845. No gene is listed for this step.
Step 11: Sedoheptulose 7-phosphate + D-Glyceraldehyde 3-phosphate <=> D-Ribose 5-phosphate + D-Xylulose 5-phosphate (R01641, EC 2.2.1.1). Catalysed by transketolase: BR63_08200, BR63_08205, BR63_11550, BR63_11555.
Step 12: D-Ribose 5-phosphate <=> D-Ribulose 5-phosphate (R01056, EC 5.3.1.6). Catalysed by ribose 5-phosphate isomerase B: rpiB (BR63_12505).
Step 13: From the product of step 11: D-Xylulose 5-phosphate => D-Ribulose 5-phosphate. D-Ribulose 5-phosphate <=> D-Xylulose 5-phosphate (R01529, EC 5.1.3.1). Catalysed by ribulose-phosphate 3-epimerase: BR63_06445.
Step 14: D-Ribulose 5-phosphate => D-Ribulose 1,5-bisphosphate. Reaction R01523. No gene is listed for this step.

Further reactions:
- Pyruvate => Phosphoenolpyruvate. ATP + Pyruvate + Orthophosphate <=> AMP + Phosphoenolpyruvate + Diphosphate (R00206, EC 2.7.9.1). Catalysed by pyruvate, orthophosphate dikinase: BR63_07170.
